4-hydroxyphenylacetate degradation in Paraburkholderia xenovorans LB400

Class: Aromatic compound metabolism. Proteins placed by automatic annotation (unreviewed entries).

Other members. Genes: Bxe_B2309 (Q13QG1)
